# Phosphotransferase system (PTS) - Thalassomonas actiniarum
KEGG pathway tact02060
Organism: Thalassomonas actiniarum (Prokaryotes > Bacteria > other Gammaproteobacteria > Thalassomonas)
Projected from a reference pathway through KEGG orthologs, so not all of it need apply to this organism.
Class: Environmental Information Processing > Membrane transport

[Interactions and regulation (reference wiring, genes placed by orthology)]
- ptsP activates SG35_022950 [ptsO] by phosphorylation.
- SG35_022950 [ptsO] activates ptsN by phosphorylation.
- Nitrogen is linked to ptsN (relation type not given).

[Genes]
- ptsP (SG35_006945): phosphoenolpyruvate--protein phosphotransferase [K08484; EC 2.7.3.9]
- SG35_022950: HPr family phosphocarrier protein [K08485]
- ptsN (SG35_022940): PTS IIA-like nitrogen regulatory protein PtsN [K02806; EC 2.7.1.-]
